One subsystem of 2650157.13 (emmamglass/ProbioticsAndWomensHealth), a genome-scale metabolic model of Bacteroides zhangwenhongii: 4 reactions and 4 genes.
The model file names no subsystems; reactions are grouped by the subsystem or pathway that their identifiers have in BiGG, VMH, KEGG or MetaCyc, so a group may be only a fragment of its pathway.
Gene identifiers with a prefix, such as hyb:Q5W_20125, appear to be sequence matches in KEGG and can belong to other species.

reaction | equation | compartment | EC | gene rule | PMID
4-isopropenyl-7-methyloxepan-2-one lactonohydrolase | (4S,7R)-4-Isopropenyl-7-methyl-2-oxo-oxepanone + H2O -> (3S)-6-Hydroxy-3-isopropenyl-heptanoate + H+ | cytosol | 3.1.1.83 | hyb:Q5W_20125 or lmoi:VV02_08280 | -
limonene-1,2-epoxide hydrolase | (1R,2R,4S)-1-methyl-4-(prop-1-en-2-yl)cyclohexane-1,2-diol -> (4S)-Limonene-1,2-epoxide + H2O | cytosol | 3.3.2.8 | osg:BST96_01770 | -
limonene-1,2-epoxide hydrolase | Limonene-1,2-diol -> Limonene oxide + H2O | cytosol | 3.3.2.8 | osg:BST96_01770 | -
Perillyl-alcohol:NAD+ oxidoreductase | Perillyl alcohol + NAD <-> Perillaldehyde + NADH + H+ | cytosol | 1.1.1.144 | ag:AAC25032 | -

Genes: hyb:Q5W_20125, lmoi:VV02_08280, osg:BST96_01770, ag:AAC25032

Subsystem: Limonene and pinene degradation